Organism: Oryza alta
Source: MapMan bin assignment (PLAZA 5.0)

Genes assigned to this bin (2):
- GWHGAZTO019525
- GWHGAZTO071196

MapMan bin: Protein biosynthesis > ribosome biogenesis > rRNA biosynthesis > post-transcriptional rRNA modification > pseudouridylation > H/ACA small nucleolar ribonucleoprotein (snoRNP) rRNA pseudouridylation complex > core component Nop10
Identifier: 17.1.1.2.2.1.3
Parent bin: Protein biosynthesis > ribosome biogenesis > rRNA biosynthesis > post-transcriptional rRNA modification > pseudouridylation > H/ACA small nucleolar ribonucleoprotein (snoRNP) rRNA pseudouridylation complex
